# pyrimidine degradation pathway

Organism: Rattus rattus
Source: Rat Genome Database Pathway Ontology annotations
Evidence codes: ISO sequence orthology

Those enzymatic reactions involved in the degradation of pyrimidines.

Genes annotated directly (1):
- Dpys (dihydropyrimidinase): ISO PMID:8307005

Identifier: PW:0000864
Parent terms: is a pyrimidine metabolic pathway
